L-cysteine biosynthesis I

Organism: Brachypodium distachyon
Source: BrachypodiumCyc table of 20230103 (computationally predicted pathway/genome database)

Steps:
1. L-serine + acetyl-CoA => O-acetyl-L-serine + coenzyme A (EC 2.3.1.30; SERINE-O-ACETTRAN-RXN)
   enzyme: serine acetyltransferase, encoded by Bradi1g71430, Bradi1g76140, Bradi2g18820, Bradi2g48429
2. O-acetyl-L-serine + hydrogen sulfide => L-cysteine + acetate + H+ (EC 2.5.1.47; ACSERLY-RXN)
   enzyme: O-acetylserine sulfhydrylase, encoded by Bradi1g50826, Bradi1g50832, Bradi1g50840, Bradi1g69840, Bradi2g03800, Bradi2g53170, Bradi3g08350, Bradi4g01130, Bradi5g00610, Bradi5g09970

Genes (14): Bradi1g71430, Bradi1g76140, Bradi2g18820, Bradi2g48429, Bradi1g50826, Bradi1g50832, Bradi1g50840, Bradi1g69840, Bradi2g03800, Bradi2g53170, Bradi3g08350, Bradi4g01130, Bradi5g00610, Bradi5g09970

Identifier: CYSTSYN-PWY
Pathway class: L-cysteine Biosynthesis
Linked pathways: L-cysteine -> L-methionine biosynthesis I; L-serine -> L-serine biosynthesis I
Evidence in the reference record: experimental

Summary (from the reference record of this pathway):
Cysteine biosynthesis represents the final step of sulfate assimilatory reduction and the sole entry point of reduced sulfur into an organic form in plants. Serine provides the amino acid backbone for cysteine synthesis which proceeds via the acetyl-activated intermediate O-acetylserine. Cysteine is not only a protein constituent, but a substrate for methionine biosynthesis, and a precursor for the synthesis of essential molecules such as glutathione, thiamine, biotin and coenzyme A. Both enzymes and the whole pathway occur in plastids, cytosol, and mitochondria. There are possible cross-talk and compensation of cysteine biosynthesis among the three subcellular locations[PMID 17293560]. Regulation mechanisms (reviewed in[PMID 16386330]): SAT activity limits the rate of cysteine formation. The cytosolic SAT isoforms are feedback inhibited by cysteine. In addition, SAT activity is regulated via the cysteine synthase complex (CSC) which consists of a dimmer of homotrimer SAT and a homodimer OAS-TL. By forming the complex, SAT becomes active whereas OAS-TL becomes inactive. When sulfide is in limited supply and OAS accumulates, it triggers the dissociation of the CSC complex. Thus SAT becomes inactive and consequently the consumption of serine and acetyl-CoA stops. The Arabidopsis genome contains five SAT genes and nine OAS-TL genes. SAT1, 3 and 5 are the predominantly expressed isoforms. The high Km of SAT2 and 4 suggests these two isoforms not likely important for cysteine biosynthesis in vivo[PMID 15579666]. OAS-TL A1, B and C are the three most expressed OAS-TL genes and the activities of the three isoforms have been characterized[PMID 10940562].
